Lipoprotein biosynthesis (N-acyl transfer) in Saccharopolyspora shandongensis

Class: Protein modification. Proteins placed by automatic annotation (unreviewed entries).

Member: apolipoprotein N-acyltransferase (EC 2.3.1.269). Genes: lnt (SAMN05216215_101451, A0A1H3E2T2), lnt (SAMN05216215_108218, A0A1H3TG14)
  N-terminal S-1,2-diacyl-sn-glyceryl-L-cysteinyl-[lipoprotein] + a glycerophospholipid = N-acyl-S-1,2-diacyl-sn-glyceryl-L-cysteinyl-[lipoprotein] + a 2-acyl-sn-glycero-3-phospholipid + H(+) [RHEA:48228]
